Organism: Lysobacter antibioticus. Proteins placed by automatic annotation (unreviewed entries).

Sub-pathway: L-homoserine from L-aspartate
Step 1 of 3: aspartate kinase (EC 2.7.2.4); homoserine dehydrogenase (EC 1.1.1.3). Genes: akhSDH1 (LA76x_4244, A0A0S2FFM0)
  L-aspartate + ATP = 4-phospho-L-aspartate + ADP [RHEA:23776]
  L-homoserine + NAD(+) = L-aspartate 4-semialdehyde + NADH + H(+) [RHEA:15757]
  L-homoserine + NADP(+) = L-aspartate 4-semialdehyde + NADPH + H(+) [RHEA:15761]
Step 2 of 3: aspartate-semialdehyde dehydrogenase (EC 1.2.1.11). Genes: asd (LA76x_3003, A0A0S2FC67)
  L-aspartate 4-semialdehyde + phosphate + NADP(+) = 4-phospho-L-aspartate + NADPH + H(+) [RHEA:24284]
Step 3 of 3: homoserine dehydrogenase (EC 1.1.1.3). Genes: LA76x_1506 (A0A0S2F7Y2), LA76x_2119 (A0A0S2F9L8)
  L-homoserine + NAD(+) = L-aspartate 4-semialdehyde + NADH + H(+) [RHEA:15757]
  L-homoserine + NADP(+) = L-aspartate 4-semialdehyde + NADPH + H(+) [RHEA:15761]

Sub-pathway: L-methionine from L-homocysteine (MetE route)
Step 1 of 1: 5-methyltetrahydropteroyltriglutamate--homocysteine S-methyltransferase (EC 2.1.1.14). Genes: metE (LA76x_4125, A0A0S2FFF1)
  5-methyltetrahydropteroyltri-L-glutamate + L-homocysteine = tetrahydropteroyltri-L-glutamate + L-methionine [RHEA:21196]

Sub-pathway: L-methionine from L-homocysteine (MetH route)
Step 1 of 1: methionine synthase (EC 2.1.1.13). Genes: metH (LA76x_2522, A0A0S2FAU6)
  (6S)-5-methyl-5,6,7,8-tetrahydrofolate + L-homocysteine = (6S)-5,6,7,8-tetrahydrofolate + L-methionine [RHEA:11172]

Sub-pathway: O-acetyl-L-homoserine from L-homoserine
Step 1 of 1: homoserine O-acetyltransferase (EC 2.3.1.31). Genes: metX (LA76x_2118, A0A0S2F9Q6)
  L-homoserine + acetyl-CoA = O-acetyl-L-homoserine + CoA [RHEA:13701]

Not placed at a step:
Other members. Genes: LA76x_1650 (A0A0S2F8C7)

Pathway: L-methionine biosynthesis via de novo pathway (amino-acid biosynthesis) in Lysobacter antibioticus.
